Organism: Calyptomena viridis. Proteins placed by automatic annotation (unreviewed entries).

Member: NAD(P)H oxidase (H2O2-forming) (EC 1.6.3.1). Genes: Duox2 (CALVIR_R10123, A0A851CKL7)
  NADPH + O2 + H(+) = H2O2 + NADP(+) [RHEA:11260]
  NADH + O2 + H(+) = H2O2 + NAD(+) [RHEA:11264]

Pathway: thyroid hormone biosynthesis (hormone biosynthesis) in Calyptomena viridis.
